Protein biosynthesis > translation elongation > eEF1 aminoacyl-tRNA binding factor activity > eEF1B eEF1A-GDP-recycling complex > component eEF1B-gamma
Lolium perenne, MapMan bin assignment (PLAZA 5.0)

Identifier: 17.5.1.2.2
Parent bin: Protein biosynthesis > translation elongation > eEF1 aminoacyl-tRNA binding factor activity > eEF1B eEF1A-GDP-recycling complex

Genes assigned to this bin (2):
- V3.Lp_chr6_0G6978
- V3.Lp_chr7_0.1G9288
